Organism: Gluconobacter kanchanaburiensis NBRC 103587. Proteins placed by automatic annotation (unreviewed entries).

Sub-pathway: XMP from xanthine
Step 1 of 1: xanthine phosphoribosyltransferase (EC 2.4.2.22); hypoxanthine phosphoribosyltransferase (EC 2.4.2.8). Genes: gpt (GKA01_22310, A0A511B9Q5)
  XMP + diphosphate = xanthine + 5-phospho-alpha-D-ribose 1-diphosphate [RHEA:10800]
  GMP + diphosphate = guanine + 5-phospho-alpha-D-ribose 1-diphosphate [RHEA:25424]
  IMP + diphosphate = hypoxanthine + 5-phospho-alpha-D-ribose 1-diphosphate [RHEA:17973]

Pathway: XMP biosynthesis via salvage pathway (purine metabolism) in Gluconobacter kanchanaburiensis NBRC 103587.
